PpGpp biosynthesis in Pseudonocardia hydrocarbonoxydans

Class: Purine metabolism. Proteins placed by automatic annotation (unreviewed entries).

Sub-pathway: ppGpp from GTP
Step 1 of 2: GTP diphosphokinase (EC 2.7.6.5). Genes: relA (PHY01_00830, A0A4Y3WI08)
  GTP + ATP = guanosine 3'-diphosphate 5'-triphosphate + AMP [RHEA:22088]
